A KEGG organism pathway
Organism: Celeribacter baekdonensis (Prokaryotes > Bacteria > Alphaproteobacteria > Celeribacter)
Projected from a reference pathway through KEGG orthologs, so not all of it need apply to this organism.
Only part of this genome's gene assignments is listed here.

[Reactions]
* 2-Chloromaleylacetate => 2-Maleylacetate. 2-Chloromaleylacetate + NADH <=> 2-Maleylacetate + NAD+ + Cl- (R05355, EC 1.3.1.32). Catalysed by maleylacetate reductase: DA792_08335, DA792_16020.
* 2,5-Dichloro-4-oxohex-2-enedioate => 2-Chloro-3-oxoadipate. 2,5-Dichloro-4-oxohex-2-enedioate + 2 NADH + 2 H+ <=> 2-Chloro-3-oxoadipate + Hydrochloric acid + 2 NAD+ (R06848, EC 1.3.1.32). Catalysed by maleylacetate reductase: DA792_08335, DA792_16020.
* Chloroacetic acid => Glycolate. Chloroacetic acid + H2O <=> Glycolate + Hydrochloric acid (R05287, EC 3.8.1.2). Catalysed by 2-haloacid dehalogenase: DA792_03330.
* 2,3,5-Trichloromaleylacetate => 2,4-Dichloro-3-oxoadipate. 2,3,5-Trichloromaleylacetate + 2 NADH + 2 H+ <=> 2,4-Dichloro-3-oxoadipate + 2 NAD+ + Hydrochloric acid (R09137, EC 1.3.1.32). Catalysed by maleylacetate reductase: DA792_08335, DA792_16020.
* 2,3,5-Trichloromaleylacetate => 2,4-Dichloro-3-oxoadipate. 2,3,5-Trichloromaleylacetate + 2 NADPH + 2 H+ <=> 2,4-Dichloro-3-oxoadipate + 2 NADP+ + Hydrochloric acid (R09138, EC 1.3.1.32). Catalysed by maleylacetate reductase: DA792_08335, DA792_16020.

This pathway is Chlorocyclohexane and chlorobenzene degradation - Celeribacter baekdonensis.
KEGG pathway cbak00361
Class: Metabolism > Xenobiotics biodegradation and metabolism
